A KEGG organism pathway
Organism: Mycolicibacillus koreensis (Prokaryotes > Bacteria > Actinomycetota > Mycolicibacillus)
Projected from a reference pathway through KEGG orthologs, so not all of it need apply to this organism.

Reactions
* 1,3,4,6-Tetrachloro-1,4-cyclohexadiene => 2,4,5-Trichloro-2,5-cyclohexadiene-1-ol. 1,3,4,6-Tetrachloro-1,4-cyclohexadiene + H2O <=> 2,4,5-Trichloro-2,5-cyclohexadiene-1-ol + Hydrochloric acid (R05369, EC 3.8.1.5). Catalysed by haloalkane dehalogenase: dhmA1 (MKOR_23800).
* 2,4,5-Trichloro-2,5-cyclohexadiene-1-ol => 2,5-Dichloro-2,5-cyclohexadiene-1,4-diol. 2,4,5-Trichloro-2,5-cyclohexadiene-1-ol + H2O <=> 2,5-Dichloro-2,5-cyclohexadiene-1,4-diol + Hydrochloric acid (R05370, EC 3.8.1.5). Catalysed by haloalkane dehalogenase: dhmA1.
* 2,5-Dichloro-carboxymethylenebut-2-en-4-olide => 2,5-Dichloro-4-oxohex-2-enedioate. 2,5-Dichloro-carboxymethylenebut-2-en-4-olide + H2O <=> 2,5-Dichloro-4-oxohex-2-enedioate (R06835, EC 3.1.1.45). Catalysed by carboxymethylenebutenolidase: MKOR_06860.
* cis-2-Chloro-4-carboxymethylenebut-2-en-1,4-olide => 2-Chloromaleylacetate. cis-2-Chloro-4-carboxymethylenebut-2-en-1,4-olide + H2O <=> 2-Chloromaleylacetate (R05511, EC 3.1.1.45). Catalysed by carboxymethylenebutenolidase: MKOR_06860.
* trans-4-Carboxymethylenebut-2-en-4-olide => 2-Maleylacetate. trans-4-Carboxymethylenebut-2-en-4-olide + H2O <=> 2-Maleylacetate (R06838, EC 3.1.1.45). Catalysed by carboxymethylenebutenolidase: MKOR_06860.
* cis-4-Carboxymethylenebut-2-en-4-olide => 2-Maleylacetate. cis-4-Carboxymethylenebut-2-en-4-olide + H2O <=> 2-Maleylacetate (R03893, EC 3.1.1.45). Catalysed by carboxymethylenebutenolidase: MKOR_06860.
* Protoanemonin => cis-Acetylacrylate. Protoanemonin + H2O <=> cis-Acetylacrylate (R05510, EC 3.1.1.45). Catalysed by carboxymethylenebutenolidase: MKOR_06860.
* beta-1,2,3,4,5,6-Hexachlorocyclohexane => beta-2,3,4,5,6-Pentachlorocyclohexanol. beta-1,2,3,4,5,6-Hexachlorocyclohexane + H2O <=> beta-2,3,4,5,6-Pentachlorocyclohexanol + Hydrochloric acid (R07669, EC 3.8.1.5). Catalysed by haloalkane dehalogenase: dhmA1.
* beta-2,3,4,5,6-Pentachlorocyclohexanol => beta-2,3,5,6-Tetrachloro-1,4-cyclohexanediol. beta-2,3,4,5,6-Pentachlorocyclohexanol + H2O <=> beta-2,3,5,6-Tetrachloro-1,4-cyclohexanediol + Hydrochloric acid (R07670, EC 3.8.1.5). Catalysed by haloalkane dehalogenase: dhmA1.
* 2,3,5-Trichlorodienelactone => 2,3,5-Trichloromaleylacetate. 2,3,5-Trichlorodienelactone + H2O <=> 2,3,5-Trichloromaleylacetate (R09136, EC 3.1.1.45). Catalysed by carboxymethylenebutenolidase: MKOR_06860.

The pathway described above: Chlorocyclohexane and chlorobenzene degradation - Mycolicibacillus koreensis
KEGG pathway mkr00361
Class: Metabolism > Xenobiotics biodegradation and metabolism
